# RNA polymerase - Oceanithermus profundus
KEGG pathway opr03020
Organism: Oceanithermus profundus (Prokaryotes > Bacteria > Deinococcota > Oceanithermus)
Projected from a reference pathway through KEGG orthologs, so not all of it need apply to this organism.
Class: Genetic Information Processing > Transcription

Genes:
* Ocepr_0625: DNA-directed RNA polymerase subunit beta [K03043; EC 2.7.7.6]
* Ocepr_0626: DNA-directed RNA polymerase subunit beta' [K03046; EC 2.7.7.6]
* Ocepr_1600: DNA-directed RNA polymerase subunit alpha [K03040; EC 2.7.7.6]
* Ocepr_1489: DNA-directed RNA polymerase subunit omega [K03060; EC 2.7.7.6]
